Pathway: Biotin metabolism - Hymenobacter volaticus
KEGG pathway hvl00780
Organism: Hymenobacter volaticus (Prokaryotes > Bacteria > Bacteroidota > Hymenobacter)
Genes are placed on KEGG's reference pathway by orthology. The organism may not use every step.
Class: Metabolism > Metabolism of cofactors and vitamins

Biotin (vitamin H or vitamin B7) is the essential cofactor of biotin-dependent carboxylases, such as pyruvate carboxylase and acetyl-CoA carboxylase. Mammals cannot synthesize biotin, while in bacteria, fungi, and plants it is synthesized from pimelate thioester through different pathways. In E. coli and many organisms, pimelate thioester is derived from malonyl-ACP. The pathway starts with the methylation to malonyl-ACP methyl ester, followed by the fatty acid chain elongation cycle to form pimeloyl-ACP methyl ester, which is then demethylated to form pimeloyl-ACP. Pimeloyl-ACP is converted to biotin through the final four steps in the biotin bicyclic ring assembly, which are conserved among biotin-producing organisms. In B. subtilis, biotin is derived from pimeloyl-ACP formed by oxidative cleavage of long-chain acyl-ACPs. Some bacteria synthesize biotin from pimeloyl-CoA derived from pimelate. Biotin is covalently attached to biotin-dependent carboxylase by biotin protein ligase, also known as holocarboxylase synthase in mammals, to form an active holocarboxylase. After degradation of the biotinylated carboxylase into biocytin, it is further degraded by biotinidase to release free biotin, which is recycled in holocarboxylase synthesis. Biotin is catabolized by beta-oxidation of the valeric acid side chain or oxidation of sulfur in the heterocyclic ring.

## Biotin biosynthesis, pimeloyl-ACP/CoA => biotin (module M00123, partly present)
1) Pimeloyl-[acyl-carrier protein] => 8-Amino-7-oxononanoate. Pimeloyl-[acyl-carrier protein] + L-Alanine <=> 8-Amino-7-oxononanoate + Acyl-carrier protein + CO2 (R10124, EC 2.3.1.47). Catalysed by 8-amino-7-oxononanoate synthase: MUN86_07265.
2) New starting compound: Pimeloyl-CoA => 8-Amino-7-oxononanoate. Pimeloyl-CoA + L-Alanine <=> 8-Amino-7-oxononanoate + CoA + CO2 (R03210, EC 2.3.1.47). Catalysed by 8-amino-7-oxononanoate synthase: MUN86_07265.
3) 8-Amino-7-oxononanoate => 7,8-Diaminononanoate. S-Adenosyl-L-methionine + 8-Amino-7-oxononanoate <=> S-Adenosyl-4-methylthio-2-oxobutanoate + 7,8-Diaminononanoate (R03231, EC 2.6.1.62). Catalysed by adenosylmethionine---8-amino-7-oxononanoate aminotransferase: MUN86_07255.
4) 7,8-Diaminononanoate => Dethiobiotin. ATP + 7,8-Diaminononanoate + CO2 <=> ADP + Orthophosphate + Dethiobiotin (R03182, EC 6.3.3.3). Catalysed by dethiobiotin synthetase: bioD (MUN86_07260).
5) Dethiobiotin => Biotin. Reaction R01078. No gene is listed for this step.

## Further reactions
  Malonyl-[acp] methyl ester => 3-Ketoglutaryl-[acp] methyl ester. Malonyl-[acp] methyl ester + Malonyl-[acyl-carrier protein] <=> 3-Ketoglutaryl-[acp] methyl ester + CO2 + Acyl-carrier protein (R10115, EC 2.3.1.179). Catalysed by 3-oxoacyl-[acyl-carrier-protein] synthase II: fabF (MUN86_04360).
  3-Ketoglutaryl-[acp] methyl ester => 3-Hydroxyglutaryl-[acp] methyl ester. 3-Ketoglutaryl-[acp] methyl ester + NADPH + H+ <=> 3-Hydroxyglutaryl-[acp] methyl ester + NADP+ (R10116, EC 1.1.1.100). Catalysed by 3-oxoacyl-[acyl-carrier protein] reductase: fabG (MUN86_05960), MUN86_16345, MUN86_21375, MUN86_24715, MUN86_26980, MUN86_27825.
  Glutaryl-[acp] methyl ester => 3-Ketopimeloyl-[acp] methyl ester. Glutaryl-[acp] methyl ester + Malonyl-[acyl-carrier protein] <=> 3-Ketopimeloyl-[acp] methyl ester + CO2 + Acyl-carrier protein (R10119, EC 2.3.1.179). Catalysed by 3-oxoacyl-[acyl-carrier-protein] synthase II: fabF.
  3-Ketopimeloyl-[acp] methyl ester => 3-Hydroxypimeloyl-[acp] methyl ester. 3-Ketopimeloyl-[acp] methyl ester + NADPH + H+ <=> 3-Hydroxypimeloyl-[acp] methyl ester + NADP+ (R10120, EC 1.1.1.100). Catalysed by 3-oxoacyl-[acyl-carrier protein] reductase: fabG, MUN86_16345, MUN86_21375, MUN86_24715, MUN86_26980, MUN86_27825.
  8-Amino-7-(carboxyamino)nonanoate => Dethiobiotin. 8-Amino-7-(carboxyamino)nonanoate + ATP <=> Dethiobiotin + ADP + Orthophosphate (R12934, EC 6.3.3.3). Catalysed by dethiobiotin synthetase: bioD.
  Biotin => Biotinyl-5'-AMP. ATP + Biotin <=> Diphosphate + Biotinyl-5'-AMP (R01074, EC 6.3.4.15). Catalysed by BirA family transcriptional regulator, biotin operon repressor / biotin---[acetyl-CoA-carboxylase] ligase: MUN86_18355.
  Biotinyl-5'-AMP => Holo-[carboxylase]. Biotinyl-5'-AMP + Apo-[carboxylase] <=> AMP + Holo-[carboxylase] (R05145, EC 6.3.4.15). Catalysed by BirA family transcriptional regulator, biotin operon repressor / biotin---[acetyl-CoA-carboxylase] ligase: MUN86_18355.
